Pathway: Protein export - Neomoorella carbonis
KEGG pathway ncj03060
Organism: Neomoorella carbonis (Prokaryotes > Bacteria > Clostridia > Neomoorella)
The steps and any description are KEGG's general ones. This genome's genes are matched to them by orthology.
Only part of this genome's gene assignments is listed here.
Class: Genetic Information Processing > Folding, sorting and degradation

## Genes
  secA (MCACP_02470): (GenBank) Protein translocase subunit SecA [K03070; EC 7.4.2.8]
  secE (MCACP_27760): preprotein translocase subunit SecE [K03073]
  secF (MCACP_18830): preprotein translocase subunit SecF [K03074]
  secG (MCACP_02880): preprotein translocase subunit SecG [K03075]
  secY (MCACP_27420): preprotein translocase subunit SecY [K03076]
  sipT (MCACP_10260): (GenBank) Signal peptidase I T [K03100; EC 3.4.21.89]
  lspA (MCACP_09140): (GenBank) Lipoprotein signal peptidase [K03101; EC 3.4.23.36]
  ffh (MCACP_10200): (GenBank) Signal recognition particle protein [K03106; EC 3.6.5.4]
  ftsY (MCACP_10130): fused signal recognition particle receptor [K03110]
  tatAd (MCACP_14700): sec-independent protein translocase protein TatA [K03116]
  tatC2 (MCACP_14710): sec-independent protein translocase protein TatC [K03118]
  yajC (MCACP_18860): preprotein translocase subunit YajC [K03210]
  yidC2 (MCACP_28270): YidC/Oxa1 family membrane protein insertase [K03217]
